A KEGG organism pathway
Organism: Neobacillus mesonae (Prokaryotes > Bacteria > Bacilli > Neobacillus)
Projected from a reference pathway through KEGG orthologs, so not all of it need apply to this organism.

Genes
* CHR53_18080: Ku protein [K10979]
* ligD (CHR53_18085): DNA ligase D [K01971; EC 6.5.1.1]

This pathway is Non-homologous end-joining - Neobacillus mesonae.
KEGG pathway nmk03450
Class: Genetic Information Processing > Replication and repair
